Organism: Aquilegia coerulea
Source: PlantRegMap
Method: promoter scan with the factor's binding motif, no further support

Genes with the motif in their promoter (454):
Aqcoe0015s0010, Aqcoe0041s0003, Aqcoe0047s0002, Aqcoe0429s0001, Aqcoe0720s0001, Aqcoe1G012800, Aqcoe1G024000, Aqcoe1G032700, Aqcoe1G041400, Aqcoe1G047500, Aqcoe1G047600, Aqcoe1G063800, Aqcoe1G080700, Aqcoe1G085500, Aqcoe1G086700, Aqcoe1G103700, Aqcoe1G152100, Aqcoe1G158700, Aqcoe1G159200, Aqcoe1G170400, Aqcoe1G183600, Aqcoe1G191900, Aqcoe1G195600, Aqcoe1G209200, Aqcoe1G211000,
Aqcoe1G217600, Aqcoe1G218100, Aqcoe1G220800, Aqcoe1G227000, Aqcoe1G227600, Aqcoe1G231500, Aqcoe1G245100, Aqcoe1G248700, Aqcoe1G249400, Aqcoe1G263400, Aqcoe1G263800, Aqcoe1G265300, Aqcoe1G272700, Aqcoe1G277200, Aqcoe1G279300, Aqcoe1G287800, Aqcoe1G297800, Aqcoe1G299300, Aqcoe1G299800, Aqcoe1G302600, Aqcoe1G304700, Aqcoe1G315300, Aqcoe1G316900, Aqcoe1G329200, Aqcoe1G329600,
Aqcoe1G340300, Aqcoe1G344700, Aqcoe1G352200, Aqcoe1G371200, Aqcoe1G396000, Aqcoe1G398000, Aqcoe1G406300, Aqcoe1G411100, Aqcoe1G414200, Aqcoe1G416400, Aqcoe1G418700, Aqcoe1G430800, Aqcoe1G431100, Aqcoe1G432500, Aqcoe1G432700, Aqcoe1G449200, Aqcoe1G453300, Aqcoe1G457200, Aqcoe1G460300, Aqcoe1G462400, Aqcoe1G466800, Aqcoe1G467400, Aqcoe1G472600, Aqcoe1G474700, Aqcoe1G476000,
Aqcoe1G476300, Aqcoe1G476600, Aqcoe1G491400, Aqcoe1G498100, Aqcoe1G498200, Aqcoe1G499500, Aqcoe1G503700, Aqcoe2029s0001, Aqcoe2G000200, Aqcoe2G003300, Aqcoe2G011500, Aqcoe2G012700, Aqcoe2G015500, Aqcoe2G034300, Aqcoe2G035100, Aqcoe2G036100, Aqcoe2G045800, Aqcoe2G054600, Aqcoe2G059400, Aqcoe2G063700, Aqcoe2G064300, Aqcoe2G064400, Aqcoe2G066400, Aqcoe2G068000, Aqcoe2G068800,
Aqcoe2G071100, Aqcoe2G076300, Aqcoe2G081100, Aqcoe2G084000, Aqcoe2G084900, Aqcoe2G085200, Aqcoe2G088500, Aqcoe2G104200, Aqcoe2G105200, Aqcoe2G113400, Aqcoe2G114100, Aqcoe2G114200, Aqcoe2G156000, Aqcoe2G176200, Aqcoe2G177800, Aqcoe2G178200, Aqcoe2G191000, Aqcoe2G201100, Aqcoe2G211400, Aqcoe2G228800, Aqcoe2G229200, Aqcoe2G229300, Aqcoe2G251400, Aqcoe2G251500, Aqcoe2G259500,
Aqcoe2G268900, Aqcoe2G269900, Aqcoe2G277800, Aqcoe2G285400, Aqcoe2G292100, Aqcoe2G297900, Aqcoe2G300600, Aqcoe2G308300, Aqcoe2G308400, Aqcoe2G315900, Aqcoe2G323100, Aqcoe2G338300, Aqcoe2G347600, Aqcoe2G359000, Aqcoe2G362600, Aqcoe2G369900, Aqcoe2G370400, Aqcoe2G371800, Aqcoe2G380100, Aqcoe2G384100, Aqcoe2G384200, Aqcoe2G384600, Aqcoe2G392300, Aqcoe2G402500, Aqcoe2G413000,
Aqcoe2G424700, Aqcoe2G424800, Aqcoe2G429700, Aqcoe2G430900, Aqcoe2G434300, Aqcoe2G435600, Aqcoe2G435700, Aqcoe3G009200, Aqcoe3G015800, Aqcoe3G017400, Aqcoe3G019900, Aqcoe3G023100, Aqcoe3G023300, Aqcoe3G031100, Aqcoe3G032600, Aqcoe3G036300, Aqcoe3G039800, Aqcoe3G044700, Aqcoe3G047200, Aqcoe3G065900, Aqcoe3G066000, Aqcoe3G073500, Aqcoe3G073600, Aqcoe3G076800, Aqcoe3G083800,
Aqcoe3G083900, Aqcoe3G096800, Aqcoe3G097200, Aqcoe3G106600, Aqcoe3G123100, Aqcoe3G123400, Aqcoe3G129600, Aqcoe3G136800, Aqcoe3G156100, Aqcoe3G157900, Aqcoe3G162100, Aqcoe3G167100, Aqcoe3G170700, Aqcoe3G173900, Aqcoe3G174100, Aqcoe3G179600, Aqcoe3G181700, Aqcoe3G188800, Aqcoe3G203300, Aqcoe3G209100, Aqcoe3G212000, Aqcoe3G217000, Aqcoe3G219200, Aqcoe3G233900, Aqcoe3G236200,
Aqcoe3G237400, Aqcoe3G238300, Aqcoe3G238500, Aqcoe3G240400, Aqcoe3G247000, Aqcoe3G247300, Aqcoe3G250000, Aqcoe3G255200, Aqcoe3G255500, Aqcoe3G256500, Aqcoe3G261600, Aqcoe3G263100, Aqcoe3G274600, Aqcoe3G283200, Aqcoe3G288800, Aqcoe3G294900, Aqcoe3G295900, Aqcoe3G301600, Aqcoe3G303400, Aqcoe3G310300, Aqcoe3G315900, Aqcoe3G317500, Aqcoe3G320400, Aqcoe3G331700, Aqcoe3G341800,
Aqcoe3G346900, Aqcoe3G348000, Aqcoe3G356600, Aqcoe3G361600, Aqcoe3G364300, Aqcoe3G368000, Aqcoe3G369300, Aqcoe3G376100, Aqcoe3G376300, Aqcoe3G380000, Aqcoe3G384200, Aqcoe3G399400, Aqcoe3G399500, Aqcoe3G409100, Aqcoe3G423000, Aqcoe3G426900, Aqcoe3G427300, Aqcoe3G437900, Aqcoe3G440700, Aqcoe3G442100, Aqcoe4G000400, Aqcoe4G006600, Aqcoe4G007500, Aqcoe4G008700, Aqcoe4G014800,
Aqcoe4G019300, Aqcoe4G031500, Aqcoe4G032300, Aqcoe4G034600, Aqcoe4G043500, Aqcoe4G045600, Aqcoe4G058300, Aqcoe4G083200, Aqcoe4G095500, Aqcoe4G103800, Aqcoe4G110800, Aqcoe4G112300, Aqcoe4G112900, Aqcoe4G113000, Aqcoe4G114100, Aqcoe4G115800, Aqcoe4G134000, Aqcoe4G144800, Aqcoe4G149100, Aqcoe4G173800, Aqcoe4G191400, Aqcoe4G195200, Aqcoe4G211400, Aqcoe4G222800, Aqcoe4G223900,
Aqcoe4G232700, Aqcoe4G238100, Aqcoe4G243900, Aqcoe4G246600, Aqcoe4G272900, Aqcoe4G274700, Aqcoe4G281800, Aqcoe4G285100, Aqcoe4G285900, Aqcoe4G290900, Aqcoe4G296800, Aqcoe4G297300, Aqcoe4G306100, Aqcoe4G310200, Aqcoe5G010300, Aqcoe5G017500, Aqcoe5G042100, Aqcoe5G053700, Aqcoe5G055600, Aqcoe5G063000, Aqcoe5G064100, Aqcoe5G068300, Aqcoe5G077400, Aqcoe5G081500, Aqcoe5G085400,
Aqcoe5G108000, Aqcoe5G121800, Aqcoe5G126000, Aqcoe5G127900, Aqcoe5G136300, Aqcoe5G147000, Aqcoe5G152200, Aqcoe5G154900, Aqcoe5G158900, Aqcoe5G160800, Aqcoe5G167400, Aqcoe5G176800, Aqcoe5G180000, Aqcoe5G181800, Aqcoe5G183000, Aqcoe5G191000, Aqcoe5G196700, Aqcoe5G214800, Aqcoe5G217600, Aqcoe5G217800, Aqcoe5G224400, Aqcoe5G231800, Aqcoe5G237000, Aqcoe5G262500, Aqcoe5G276200,
Aqcoe5G285300, Aqcoe5G285400, Aqcoe5G303800, Aqcoe5G309100, Aqcoe5G310100, Aqcoe5G311600, Aqcoe5G316600, Aqcoe5G328400, Aqcoe5G351200, Aqcoe5G360800, Aqcoe5G377100, Aqcoe5G379900, Aqcoe5G382500, Aqcoe5G387000, Aqcoe5G404100, Aqcoe5G408000, Aqcoe5G410200, Aqcoe5G412900, Aqcoe5G420900, Aqcoe5G424100, Aqcoe5G429400, Aqcoe5G433000, Aqcoe5G454300, Aqcoe5G458200, Aqcoe5G469100,
Aqcoe5G469200, Aqcoe5G469400, Aqcoe5G478000, Aqcoe6G032700, Aqcoe6G042900, Aqcoe6G044700, Aqcoe6G047200, Aqcoe6G051500, Aqcoe6G075200, Aqcoe6G075700, Aqcoe6G077300, Aqcoe6G080900, Aqcoe6G087800, Aqcoe6G097900, Aqcoe6G100800, Aqcoe6G103100, Aqcoe6G111700, Aqcoe6G113500, Aqcoe6G128200, Aqcoe6G130500, Aqcoe6G139200, Aqcoe6G146300, Aqcoe6G150600, Aqcoe6G152500, Aqcoe6G152600,
Aqcoe6G153700, Aqcoe6G154200, Aqcoe6G155700, Aqcoe6G173300, Aqcoe6G179700, Aqcoe6G180100, Aqcoe6G192800, Aqcoe6G193100, Aqcoe6G194400, Aqcoe6G195600, Aqcoe6G195800, Aqcoe6G196400, Aqcoe6G203100, Aqcoe6G209500, Aqcoe6G215200, Aqcoe6G228900, Aqcoe6G263100, Aqcoe6G264200, Aqcoe6G275700, Aqcoe6G277700, Aqcoe6G296400, Aqcoe6G308000, Aqcoe6G321400, Aqcoe7G001700, Aqcoe7G003800,
Aqcoe7G004000, Aqcoe7G021400, Aqcoe7G028400, Aqcoe7G067600, Aqcoe7G072300, Aqcoe7G082900, Aqcoe7G083900, Aqcoe7G089400, Aqcoe7G094300, Aqcoe7G099200, Aqcoe7G120800, Aqcoe7G121100, Aqcoe7G133500, Aqcoe7G133700, Aqcoe7G158500, Aqcoe7G163800, Aqcoe7G176600, Aqcoe7G193400, Aqcoe7G195500, Aqcoe7G201700, Aqcoe7G205300, Aqcoe7G214800, Aqcoe7G217500, Aqcoe7G222000, Aqcoe7G225300,
Aqcoe7G230400, Aqcoe7G243800, Aqcoe7G250300, Aqcoe7G264900, Aqcoe7G266600, Aqcoe7G273100, Aqcoe7G274100, Aqcoe7G280700, Aqcoe7G294900, Aqcoe7G298000, Aqcoe7G298200, Aqcoe7G300400, Aqcoe7G308400, Aqcoe7G315700, Aqcoe7G320900, Aqcoe7G323100, Aqcoe7G330000, Aqcoe7G348000, Aqcoe7G357000, Aqcoe7G360300, Aqcoe7G385900, Aqcoe7G387400, Aqcoe7G399100, Aqcoe7G401300, Aqcoe7G405100,
Aqcoe7G405200, Aqcoe7G414000, Aqcoe7G429300, Aqcoe7G440800

Regulon: Aqcoe7G402300 targets
